Organism: Aureobasidium melanogenum CBS 110374. Proteins placed by automatic annotation (unreviewed entries).

Other members. Genes: M437DRAFT_88582 (A0A074VHA1), M437DRAFT_45995 (A0A074VWQ5), M437DRAFT_45514 (A0A074VWZ6), M437DRAFT_37486 (A0A074W685), M437DRAFT_51099 (A0A074WGY5), M437DRAFT_64895 (A0A074WPG8)

Pathway: xylan degradation (glycan degradation) in Aureobasidium melanogenum CBS 110374.
